Organism: Streptomonospora nanhaiensis. Proteins placed by automatic annotation (unreviewed entries).

Sub-pathway: 1-deoxy-D-xylulose 5-phosphate from D-glyceraldehyde 3-phosphate and pyruvate
Step 1 of 1: 1-deoxy-D-xylulose-5-phosphate synthase (EC 2.2.1.7). Genes: dxs (HNR12_000143, A0A853BH52)
  D-glyceraldehyde 3-phosphate + pyruvate + H(+) = 1-deoxy-D-xylulose 5-phosphate + CO2 [RHEA:12605]

Not placed at a step:
Other members. Genes: HNR12_000062 (A0A853BGB7)

Pathway: 1-deoxy-D-xylulose 5-phosphate biosynthesis (metabolic intermediate biosynthesis) in Streptomonospora nanhaiensis.
